Glycine, serine and threonine metabolism in Leucobacter salsicius M1 8
Subsystem of EMBL GEMs Leucobacter salsicius M1 8, a genome-scale metabolic model of Leucobacter salsicius M1 8. It holds 4 reactions and 2 genes.
The model file names no subsystems; reactions are grouped by the subsystem or pathway that their identifiers have in BiGG, VMH, KEGG or MetaCyc, so a group may be only a fragment of its pathway.

- Betaine aldehyde + H2O + Nicotinamide adenine dinucleotide -> Glycine betaine + 2 H+ + Nicotinamide adenine dinucleotide - reduced in the cytosol. Betaine-aldehyde dehydrogenase (EC 1.2.1.8), encoded by WP_017793848.1.
- Glycine betaine + L-Homocysteine -> L-Methionine + N,N-Dimethylglycine in the cytosol. Betaine-homocysteine S-methyltransferase (EC 2.1.1.5), no gene assigned.
- Flavin adenine dinucleotide oxidized + H2O + N,N-Dimethylglycine <-> Flavin adenine dinucleotide reduced + Formaldehyde + Sarcosine in the cytosol. DMGDH, no gene assigned.
- Glycine + H+ + Lipoylprotein -> CO2 + S Aminomethyldihydrolipoylprotein in the cytosol. Glycine-cleavage complex (EC 1.4.4.2), encoded by WP_017791830.1.

Genes: WP_017793848.1, WP_017791830.1